Clusters of the STRING functional association network
Organism: Ralstonia insidiosa
Each line gives the genes, then the name.

ACS15_2068, ACS15_2069, opgD-2, ACS15_3434, ACS15_3435, ACS15_3436 -> Mixed, incl. Six-hairpin glycosidase superfamily, and Glucan biosynthesis protein MdoG/MdoD
ACS15_1263, ACS15_1264, ACS15_1265, ACS15_2411, ACS15_2412, ACS15_4017, ACS15_4018, ACS15_4019, ACS15_4414, ACS15_4707, ACS15_5577, ACS15_5578, ACS15_5579, ACS15_5580, ACS15_5581, ACS15_5582 -> Mostly uncharacterized, incl. AAA domain, and Nucleoplasm
ACS15_1263, ACS15_1264, ACS15_1265, ACS15_4414, ACS15_4707, ACS15_5577, ACS15_5578, ACS15_5579, ACS15_5580, ACS15_5581, ACS15_5582 -> Mostly uncharacterized, incl. AAA domain, and Nucleoplasm
ACS15_5577, ACS15_5578, ACS15_5579, ACS15_5580, ACS15_5581, ACS15_5582 -> Mixed, incl. Nucleoplasm, and BAAT/Acyl-CoA thioester hydrolase C-terminal
ACS15_1263, ACS15_1264, ACS15_1265, ACS15_4414, ACS15_4707 -> Mixed, incl. AAA domain, and LysR substrate binding domain
ACS15_2411, ACS15_2412, ACS15_4017, ACS15_4018, ACS15_4019 -> Mixed, incl. Thioredoxin-like
ACS15_0339, ACS15_0340, ACS15_0560, ACS15_0940, ACS15_0941, ACS15_0942, ACS15_0970, ACS15_0971, ACS15_1217, azoR, ACS15_2321, ACS15_2322, ACS15_2574, ACS15_3085, ACS15_3086, ACS15_3354, ACS15_3357, ACS15_3450, ACS15_3451, ACS15_3888, ACS15_3996, ACS15_3997, ACS15_3998, ACS15_3999, ACS15_4795, ACS15_4863, ACS15_4943, ACS15_4944, sugE, azoR-3, ACS15_4947, ACS15_4948, ACS15_5084, ACS15_5342, ACS15_5343, ACS15_5527, ACS15_5528, ACS15_5529, ACS15_5530, ACS15_5531, ACS15_5533, ACS15_5534, ACS15_5535, ACS15_5572, ACS15_5573, ACS15_5574, ACS15_5575 -> Mostly uncharacterized, incl. Helix-turn-helix, HxlR type, and Pirin
ACS15_0339, ACS15_0340, ACS15_0560, ACS15_0940, ACS15_0941, ACS15_0942, ACS15_0970, ACS15_0971, ACS15_1217, azoR, ACS15_2322, ACS15_2574, ACS15_3888, ACS15_3996, ACS15_3997, ACS15_3998, ACS15_3999, ACS15_4795, ACS15_4863, ACS15_4943, ACS15_4944, sugE, azoR-3, ACS15_4947, ACS15_4948, ACS15_5533, ACS15_5572, ACS15_5573, ACS15_5574, ACS15_5575 -> Mixed, incl. Helix-turn-helix, HxlR type, and Pirin
ACS15_1217, azoR, ACS15_2322, ACS15_2574, ACS15_4795, ACS15_4863, ACS15_4943, ACS15_4944, sugE, azoR-3, ACS15_4947, ACS15_4948, ACS15_5533 -> Helix-turn-helix, HxlR type, and NADH:quinone oxidoreductase, FMN-dependent
ACS15_1217, ACS15_2322, ACS15_4795, ACS15_4863, ACS15_4944, ACS15_5533 -> Helix-turn-helix, HxlR type
azoR, sugE, azoR-3, ACS15_4947, ACS15_4948 -> NADH:quinone oxidoreductase, FMN-dependent, and NmrA-like family
ACS15_0339, ACS15_0340, ACS15_0560, ACS15_0940, ACS15_0941, ACS15_0942, ACS15_0970, ACS15_0971, ACS15_3888, ACS15_3996, ACS15_3997, ACS15_3998, ACS15_3999 -> Mixed, incl. Pirin, and Toluene degradation
ACS15_0940, ACS15_0941, ACS15_0942, ACS15_3996, ACS15_3997, ACS15_3998, ACS15_3999 -> Mixed, incl. Toluene degradation, and NAD metabolic process
ACS15_0339, ACS15_0340, ACS15_0560, ACS15_0970, ACS15_0971, ACS15_3888 -> Pirin, and Catalytic LigB subunit of aromatic ring-opening dioxygenase
ACS15_2321, ACS15_3085, ACS15_3086, ACS15_3354, ACS15_3357, ACS15_3450, ACS15_3451, ACS15_5084, ACS15_5342, ACS15_5343, ACS15_5527, ACS15_5528, ACS15_5529, ACS15_5530, ACS15_5531, ACS15_5534, ACS15_5535 -> Mixed, incl. Toxin HigB-like, and Uncharacterized protein HI1420
ACS15_5342, ACS15_5343, ACS15_5527, ACS15_5528, ACS15_5529, ACS15_5530 -> Toxin HigB-like, and Uncharacterized protein HI1420
ACS15_2321, ACS15_3450, ACS15_3451, ACS15_5084, ACS15_5531 -> Mechanosensitive ion channel, and Suppression of phagosomal maturation
ACS15_0401, ACS15_0402, ACS15_1915, ACS15_1916, ACS15_1917, ACS15_1919, ACS15_2203, ACS15_2761, ACS15_2762, ACS15_2763, cydA, ACS15_2765, ACS15_2769, ACS15_2770, ACS15_2771, ACS15_3547, ACS15_3567, ACS15_4051, ACS15_4052, ACS15_4053, ACS15_4054, ACS15_4257, ACS15_4258, ACS15_4259, ACS15_4416, ACS15_4417, ACS15_4418, ACS15_4419, ACS15_4420, ACS15_4726, ACS15_4727, ACS15_4728 -> Mixed, incl. Aerobic electron transport chain, and Transposase activity
ACS15_1915, ACS15_1916, ACS15_1917, ACS15_1919, ACS15_2203, ACS15_2761, ACS15_2762, ACS15_2763, cydA, ACS15_2765, ACS15_2769, ACS15_2770, ACS15_2771, ACS15_3547, ACS15_3567, ACS15_4051, ACS15_4052, ACS15_4053, ACS15_4054, ACS15_4257, ACS15_4258, ACS15_4259 -> Mixed, incl. Aerobic electron transport chain, and Pfam phage integrase family
ACS15_2761, ACS15_2762, ACS15_2763, cydA, ACS15_2765, ACS15_4051, ACS15_4052, ACS15_4053, ACS15_4054, ACS15_4257, ACS15_4258, ACS15_4259 -> Mixed, incl. Aerobic electron transport chain, and Bestrophin-like
ACS15_2762, ACS15_2763, cydA, ACS15_4051, ACS15_4052, ACS15_4257, ACS15_4258 -> Aerobic electron transport chain
ACS15_1915, ACS15_1916, ACS15_1917, ACS15_1919, ACS15_2203, ACS15_2769, ACS15_2770, ACS15_2771, ACS15_3547, ACS15_3567 -> Mixed, incl. Pfam phage integrase family, and Arsenate reductase-like
ACS15_2203, ACS15_2769, ACS15_2770, ACS15_2771, ACS15_3567 -> Mixed, incl. Arsenate reductase-like, and DSBA-like thioredoxin domain
upp, add, ACS15_1528, rpoS, ACS15_2160, pcm, surE, ACS15_2543, ACS15_2575, ppnP, ACS15_3073, ACS15_3669, ACS15_4579, amn -> Mixed, incl. Nucleotidase activity, and Adenine catabolic process
ACS15_1915, ACS15_1916, ACS15_1917, ACS15_1919, ACS15_3547 -> Pfam phage integrase family, and Positive regulation of RNA biosynthetic process
ACS15_0401, ACS15_0402, ACS15_4416, ACS15_4417, ACS15_4418, ACS15_4419, ACS15_4420, ACS15_4726, ACS15_4727, ACS15_4728 -> Mixed, incl. Transposase, and AAA domain
ACS15_4419, ACS15_4420, ACS15_4726, ACS15_4727, ACS15_4728 -> Transposase, and DDE transposase retroviral integrase sub-family
upp, ACS15_1528, ACS15_2543, ppnP, ACS15_3073, ACS15_3669, ACS15_4579 -> Mixed, incl. Thymidine phosphorylase activity, and 5-nucleotidase, C-terminal domain
ACS15_0176, ACS15_0177, ACS15_0178, ACS15_0179, ACS15_0182, ACS15_0183, ACS15_2413, ACS15_2414, ACS15_3487, ACS15_3488, acdS, ACS15_3948, ACS15_4239, ACS15_4240, ACS15_4241, ACS15_4243 -> Mixed, incl. AsnC-type HTH domain, and Toxin sequestering activity
ACS15_2413, ACS15_2414, ACS15_3487, ACS15_3488, acdS, ACS15_3948, ACS15_4239, ACS15_4240, ACS15_4241, ACS15_4243 -> AsnC-type HTH domain, and Histone-like protein H-NS, C-terminal domain superfamily
acdS, ACS15_3948, ACS15_4239, ACS15_4240, ACS15_4241 -> Histone-like protein H-NS, C-terminal domain superfamily, and AsnC-type HTH domain
ACS15_0176, ACS15_0177, ACS15_0178, ACS15_0179, ACS15_0182, ACS15_0183 -> Mixed, incl. Toxin sequestering activity, and Protein of unknown function DUF1289
ACS15_0700, ACS15_0701, ACS15_0702, ACS15_0706, ACS15_1516, ACS15_1598, ACS15_1603, ACS15_1667, lysP, ACS15_1669, ACS15_1746, ACS15_1747, ACS15_2433, proY, ACS15_2435, ACS15_2607, ACS15_3153, ACS15_3155, ACS15_3594, ACS15_3867, ACS15_3868, gabP, ACS15_4227, ACS15_4844, ACS15_5252, ACS15_5737, ACS15_5738, ACS15_5739, ACS15_5740, ACS15_5741, ACS15_5742 -> Mixed, incl. Amino acid permease, and Major facilitator, sugar transporter-like
ACS15_1516, ACS15_1667, lysP, ACS15_1669, ACS15_1746, ACS15_1747, ACS15_2607, ACS15_3594, ACS15_3867, ACS15_3868, gabP, ACS15_4227, ACS15_5252, ACS15_5737, ACS15_5738, ACS15_5739, ACS15_5740, ACS15_5741, ACS15_5742 -> Mixed, incl. Amino acid permease, and Amide transmembrane transporter activity
ACS15_1516, ACS15_1667, lysP, ACS15_1669, ACS15_1746, ACS15_1747, ACS15_2607, ACS15_3594, ACS15_4227, ACS15_5252 -> Amino acid permease, and Amide transmembrane transporter activity
ACS15_1516, ACS15_1746, ACS15_2607, ACS15_4227, ACS15_5252 -> Amino acid/polyamine transporter I, and Polyamine biosynthetic process
ACS15_5737, ACS15_5738, ACS15_5739, ACS15_5740, ACS15_5741, ACS15_5742 -> Mixed, incl. Galactose-binding-like domain superfamily, and Transcription regulator HTH, AraC- type, ligand binding domain-like
ACS15_0700, ACS15_0701, ACS15_0702, ACS15_0706, ACS15_1598, ACS15_1603, ACS15_2433, proY, ACS15_2435, ACS15_3153, ACS15_3155, ACS15_4844 -> Mixed, incl. Major facilitator, sugar transporter-like, and Amino acid permease/ SLC12A domain
ACS15_1598, ACS15_2433, proY, ACS15_2435, ACS15_3153, ACS15_3155, ACS15_4844 -> Mixed, incl. Major facilitator, sugar transporter-like, and Amino acid permease/ SLC12A domain
ACS15_2273, ACS15_2277, ACS15_2278, ACS15_2279, ACS15_2280, ACS15_2282, ACS15_2283, ACS15_3265, ACS15_4893, ACS15_4894, ACS15_4895, ACS15_4896, ACS15_4897, ACS15_4898 -> Mixed, incl. Bacterial transglutaminase-like, N-terminal, and Domain of unknown function DUF403
